EMBL GEMs Alicyclobacillus acidocaldarius subsp acidocaldarius DSM 446: genome-scale metabolic model of Alicyclobacillus acidocaldarius subsp acidocaldarius DSM 446
Built automatically with CarveMe from the RefSeq genome (Machado et al. 2018, PMID 30192979).

The model has 1576 reactions, 1125 metabolites and 714 genes. Metabolites by compartment: cytosol 799, extracellular space 166, periplasm 160.
The model file names no subsystems; reactions are grouped by the subsystem or pathway that their identifiers have in BiGG, VMH, KEGG or MetaCyc, so a group may be only a fragment of its pathway.

Subsystems (reactions, genes):
- Exchange and demand reactions: 170, 0
- Glycerophospholipid metabolism: 122, 17
- Transport, Inner Membrane: 112, 34
- Cell Envelope Biosynthesis: 108, 46
- Cofactor and Prosthetic Group Biosynthesis: 105, 89
- Alternate Carbon Metabolism: 93, 79
- Nucleotide Salvage Pathway: 79, 41
- Transport: 65, 59
- Transport, Outer Membrane Porin: 65, 2
- Membrane Lipid Metabolism: 51, 25
- Arginine and proline metabolism: 31, 34
- Inorganic Ion Transport and Metabolism: 29, 17
- Transport, extracellular: 28, 18
- Reactions with no subsystem: 26, 19
- Amino acids and related molecules: 24, 20
- Methionine Metabolism: 22, 12
- Tyrosine, Tryptophan, and Phenylalanine Metabolism: 22, 24
- Purine and Pyrimidine Biosynthesis: 20, 19
- Glycolysis / Gluconeogenesis: 20, 25
- Valine, leucine, and isoleucine metabolism: 19, 16
- Transport, Outer Membrane: 16, 2
- Cysteine Metabolism: 14, 14
- Murein Recycling: 14, 9
- Citric Acid Cycle: 13, 18
- Threonine and Lysine Metabolism: 13, 16
- Folate Metabolism: 11, 10
- Oxidative Phosphorylation: 11, 14
- Murein Biosynthesis: 11, 6
- Carbohydrates and related molecules: 9, 10
- Histidine metabolism: 9, 9
- Pentose phosphate pathway: 9, 9
- Phosphate and sulfur: 8, 2
- Anaplerotic Reactions: 7, 9
- 4 hydroxyphenylacetate catabolism: 6, 6
- Aromatic Compounds Degradation, Toluene Pathway: 6, 4
- Lipids: 6, 7
- Pyruvate metabolism: 6, 9
- Lysine metabolism: 6, 4
- Glycine and Serine Metabolism: 6, 5
- Central Metabolism: 6, 7
- Xylan Metabolism: 6, 4
- Coenzymes and prosthetic groups: 5, 4
- Amino Acid Metabolism: 5, 4
- Alanine and Aspartate Metabolism: 5, 6
- Methylglyoxal Metabolism: 5, 7
- Vitamins and Cofactor Biosynthesis: 5, 3
- Valine, leucine and isoleucine degradation: 5, 5
- Nucleotide Metabolism: 4, 4
- Nitrogen metabolism: 4, 2
- Membrane bioenergetics: 4, 7
- Fatty Acid Metabolism: 4, 1
- Fatty acid activation: 4, 3
- Aromatic Acid Breakdown: 3, 4
- Tyrosine metabolism: 3, 4
- Fatty Acid Degradation: 3, 8
- Riboflavin metabolism: 3, 2
- Lysine biosynthesis: 3, 2
- Glycerolipid metabolism: 3, 5
- Aromatic Compound degradation: 3, 1
- Putative Transporters: 3, 2
- Pyrimidine metabolism: 3, 3
- Glyoxylate and dicarboxylate metabolism: 3, 6
- Glyoxylate Metabolism: 3, 3
- Glycolysis: 2, 2
- PHAs Metabolism: 2, 1
- Butanoate metabolism: 2, 0
- Pentose and glucuronate interconversions: 2, 2
- Propanoate metabolism: 2, 3
- Nucleotides: 2, 2
- Redox Metabolism: 2, 4
- Tryptophan metabolism: 2, 2
- Purine metabolism: 2, 2
- Other Amino Acid Metabolism: 2, 3
- Sulfur metabolism: 2, 2
- Glycine, serine and threonine metabolism: 2, 3
- cyanophycin metabolism: 2, 2
- Folate biosynthesis: 2, 3
- Polyprenyl Metabolism: 2, 1
- Galactose metabolism: 2, 2
- Glutamate metabolism: 2, 3
- Glucan Metabolism: 2, 2
- NAD Metabolism: 2, 3
- Biomass and maintenance functions: 2, 3
- TCA cycle: 2, 3
- Gluconeogenesis: 2, 0
- Nucleotides and nucleic acids: 2, 4
- Fructose and mannose metabolism: 2, 1
- Glycogen and sucrose metabolism: 2, 1
- Ubiquinone and other terpenoid-quinone biosynthesis: 1, 1
- Benzoate degradation: 1, 2
- Aromatic Compounds Degradation, B Ketoadipate pathway: 1, 1
- Aminosugars metabolism: 1, 1
- Transport of unknown mechanism: 1, 0
- Purine metabolism (De novo): 1, 2
- Stickland Reaction: 1, 1
- beta-Alanine metabolism: 1, 0
- Respiratory chain: 1, 0
- Starch and sucrose metabolism: 1, 2
- ROS Detoxification: 1, 0
- Cellulose Metabolism: 1, 1
- Other function: 1, 1
- UTP/CTP de novo Synthesis: 1, 1
- Methane metabolism: 1, 4
- Energy Metabolism: 1, 0
- One carbon pool by folate: 1, 2
- Calvin cycle/Pentose phosphate pathway: 1, 1
- Glutathione metabolism: 1, 1
- Terpenoid backbone biosynthesis: 1, 1
- Glycine, serine, alanine, and threonine metabolism: 1, 2
- Citrate cycle (TCA cycle): 1, 1
- Laminarine Metabolism: 1, 2
- Photosynthesis: 1, 1
- 1 2 Propanediol Catabolism: 1, 1
- Inositol Metabolism: 1, 1
- Nicotinate and nicotinamide metabolism: 1, 1
- Other: 1, 0
- Nitrite metabolism: 1, 1
- Respiration: 1, 1
- ATP-driven transport: 1, 3
- PEP-dependent transporter: 1, 0
- Secondary transporters: 1, 1
- Cofactor Metabolism: 1, 0
- Oxidoreduction of electron transfer metabolites: 1, 1
- Sulfur Cysteine and methionine metabolism: 1, 1
- Cofactor and Prosthetic Group Metabolism: 1, 4
- Thiamine metabolism: 1, 1
- Aminosugar metabolism: 1, 1

Biomass reaction Biomass reaction: 0.000215957 10-Formyltetrahydrofolate + 0.497466 L-Alanine + 0.000215957 S-Adenosyl-L-methionine + 0.286451 L-Arginine + 0.233442 L-Asparagine + 0.233442 L-Aspartate + 52.4155 ATP + 0.00504062 Calcium + 0.00504062 Chloride + 0.000557809 Coenzyme A + 9.68419e-05 Co2+ + 0.129292 CTP + 0.000686609 Cu2+ + 0.0886878 L-Cysteine + 0.0253397 DATP + 0.0261638 DCTP + 0.0261638 DGTP + 0.0253397 DTTP + 0.000215957 Flavin adenine dinucleotide oxidized + 0.00650293 Fe2+ + 0.00756142 Fe3+ + 0.254849 L-Glutamine + 0.254849 L-Glutamate + 0.59329 Glycine + 0.208303 GTP + 47.0666 H2O + 0.0917461 L-Histidine + 0.281354 L-Isoleucine + 0.189029 Potassium + 0.436303 L-Leucine + 0.332324 L-Lysine + 0.148832 L-Methionine + 0.00840103 Magnesium + 0.000215957 5,10-Methylenetetrahydrofolate + 0.000669178 Mn2+ + 9.68419e-05 Menaquinol 8 + 0.00177318 Nicotinamide adenine dinucleotide + 0.000432883 Nicotinamide adenine dinucleotide phosphate + 0.179414 L-Phenylalanine + 0.214074 L-Proline + 0.000215957 Pyridoxal 5'-phosphate + 0.000215957 Riboflavin + 0.208977 L-Serine + 0.004201 Sulfate + 0.000215957 5,6,7,8-Tetrahydrofolate + 0.000215957 Thiamine diphosphate + 0.245675 L-Threonine + 0.0550478 L-Tryptophan + 0.133541 L-Tyrosine + 0.0968419 Undecaprenyl-diphospho-N-acetylmuramoyl-(N-acetylglucosamine)-L-ala-D-glu-meso-2,6-diaminopimeloyl-D-ala-D-ala + 0.139553 UTP + 0.409798 L-Valine + 0.000330231 Zinc => 52.2462 ADP + 52.2462 H+ + 52.242 Phosphate + 0.749462 Diphosphate